L-isoleucine biosynthesis in Grimontia celer

Class: Amino-acid biosynthesis. Proteins placed by automatic annotation (unreviewed entries).

Sub-pathway: 2-oxobutanoate from L-threonine
Step 1 of 1: threonine ammonia-lyase (EC 4.3.1.19). Genes: ilvA (GCE9029_04858, A0A128FEE6)
  L-threonine = 2-oxobutanoate + NH4(+) [RHEA:22108]

Sub-pathway: L-isoleucine from 2-oxobutanoate
Step 1 of 4: acetolactate synthase (EC 2.2.1.6). Genes: ilvI (GCE9029_04146, A0A128FB32), ilvH (GCE9029_04145, A0A128FB44), ilvG (GCE9029_04854, A0A128FEF1)
  2 pyruvate + H(+) = (2S)-2-acetolactate + CO2 [RHEA:25249]
Step 2 of 4: ketol-acid reductoisomerase (NADP(+)) (EC 1.1.1.86); ketol-acid reductoisomerase [NAD(P)(+)] (EC 1.1.1.383). Genes: ilvC (GCE9029_04300, A0A128FD99)
  (2R)-2,3-dihydroxy-3-methylbutanoate + NADP(+) = (2S)-2-acetolactate + NADPH + H(+) [RHEA:22068]
  (2R,3R)-2,3-dihydroxy-3-methylpentanoate + NADP(+) = (S)-2-ethyl-2-hydroxy-3-oxobutanoate + NADPH + H(+) [RHEA:13493]
Step 3 of 4: dihydroxy-acid dehydratase (EC 4.2.1.9). Genes: ilvD (GCE9029_04857, A0A128FFY5)
  (2R,3R)-2,3-dihydroxy-3-methylpentanoate = (S)-3-methyl-2-oxopentanoate + H2O [RHEA:27694]
  (2R)-2,3-dihydroxy-3-methylbutanoate = 3-methyl-2-oxobutanoate + H2O [RHEA:24809]
Step 4 of 4: branched-chain-amino-acid transaminase (EC 2.6.1.42). Genes: ilvE (GCE9029_04856, A0A128FF84)
  L-leucine + 2-oxoglutarate = 4-methyl-2-oxopentanoate + L-glutamate [RHEA:18321]
  L-valine + 2-oxoglutarate = 3-methyl-2-oxobutanoate + L-glutamate [RHEA:24813]
  L-isoleucine + 2-oxoglutarate = (S)-3-methyl-2-oxopentanoate + L-glutamate [RHEA:24801]
